Valine, leucine, and isoleucine metabolism in Actinomyces europaeus ACS 120 V Col10b
Subsystem of AGORA2 Actinomyces europaeus ACS 120 V Col10b, a genome-scale metabolic model of Actinomyces europaeus ACS 120 V Col10b, version 2.01. It holds 22 reactions and 9 genes.

1. (R)-2,3-Dihydroxy-3-methylpentanoate:NADP+ oxidoreductase (23DHMPO), EC 1.1.1.86
   (R)-2,3-Dihydroxy-3-methylpentanoate + NADP+ <=> (R)-3-Hydroxy-3-methyl-2-oxopentanoate + H+ + NADPH  (cytosol)
   Genes: HMPREF9238_RS07915
   MetaNetX MNXR83171

2. (S)-2-Aceto-2-hydroxybutanoate isomerase (2AHBUTI), EC 1.1.1.86, 5.4.99.3
   (S)-2-Aceto-2-hydroxybutanoate <=> (R)-3-Hydroxy-3-methyl-2-oxopentanoate  (cytosol)
   Genes: HMPREF9238_RS07915
   MetaNetX MNXR76597

3. 3-methylbutanoyl-CoA:enzyme N6-(dihydrolipoyl)lysine (3MEBCOADH), EC 2.3.1.168
   dihydrolipoamide + Isovaleryl-CoA <=> S-(2-Methylbutanoyl)-dihydrolipoamide + CoA  (cytosol)
   Genes: HMPREF9238_RS01525
   MetaNetX MNXR80105

4. (S)-2-methylbutanoyl-CoA:enzyme N6-(dihydrolipoyl)lysine S-(2-methylbutanoyl)transferase (2MEBCOADH), EC 2.3.1.168
   2-methylbutanoyl-CoA(4-) + dihydrolipoamide <=> S-(2-Methylbutanoyl)-dihydrolipoamide + CoA  (cytosol)
   Genes: HMPREF9238_RS01525
   MetaNetX MNXR80058

5. acyl-CoA dehydrogenase (Isobutiryl-CoA) (ACOADH2), EC 1.3.8.1
   2 isobutyryl-CoA(4-) + O2 => 2 2-Methylprop-2-enoyl-CoA + 2 H2O  (cytosol)
   Genes: HMPREF9238_RS04880
   MetaNetX MNXR428

6. dihydroxy-acid dehydratase (2,3-dihydroxy-3-methylbutanoate) (DHAD1), EC 4.2.1.9
   (R)-2,3-Dihydroxy-3-methylbutanoate => 3-methyl-2-oxobutanoate + H2O  (cytosol)
   Genes: HMPREF9238_RS08010
   MetaNetX MNXR68691

7. Valine Transaminase (VALTA), EC 2.6.1.42, 2.6.1.6
   2-Oxoglutarate + L-valine <=> 3-methyl-2-oxobutanoate + L-glutamate  (cytosol)
   Genes: HMPREF9238_RS07945
   KEGG R01214; MetaNetX MNXR96230

8. Isoleucine Transaminase (ILETA), EC 2.6.1.42
   2-Oxoglutarate + L-isoleucine <=> 3-methyl-2-oxopentanoate + L-glutamate  (cytosol)
   Genes: HMPREF9238_RS07945
   Rhea 24804; KEGG R02199; MetaNetX MNXR96228

9. 2-oxoisovalerate dehydrogenase (acylating; 3-methyl-2-oxopentanoate) (OIVD3), EC 1.2.1.25
   3-methyl-2-oxopentanoate + CoA + NAD+ => 2-methylbutanoyl-CoA(4-) + CO2 + NADH  (cytosol)
   MetaNetX MNXR79602

10. (S)-2-methylbutanoyl-CoA:oxygen 2,3-oxidoreductase (ACOAD20), EC 1.3.8.1
   2 2-methylbutanoyl-CoA(4-) + O2 => 2 2-methylcrotonoyl-CoA(4-) + 2 H2O  (cytosol)
   Genes: HMPREF9238_RS04880
   MetaNetX MNXR79601

11. Leucine Transaminase (LEUTA), EC 2.6.1.42, 2.6.1.6, 2.6.1.67
   2-Oxoglutarate + L-leucine <=> 4-methyl-2-oxopentanoate + L-glutamate  (cytosol)
   Genes: HMPREF9238_RS07945
   Rhea 18324; KEGG R01090; MetaNetX MNXR96229

12. Dihydroxy-acid dehydratase (2,3-dihydroxy-3-methylpentanoate) (DHAD2), EC 4.2.1.9
   (R)-2,3-Dihydroxy-3-methylpentanoate => 3-methyl-2-oxopentanoate + H2O  (cytosol)
   Genes: HMPREF9238_RS08010
   MetaNetX MNXR79704

13. 2-methylpropanoyl-coa[c]:enzyme N6-(dihydrolipoyl)lysine (DHLCOALT), EC 2.3.1.168
   dihydrolipoamide + isobutyryl-CoA(4-) <=> S-(2-Methylpropanoyl)-dihydrolipoamide + CoA  (cytosol)
   Genes: HMPREF9238_RS01525
   MetaNetX MNXR79575

14. ketol-acid reductoisomerase (2,3-dihydroxy-3-methylbutanoate) (KARA1), EC 1.1.1.86
   (R)-2,3-Dihydroxy-3-methylbutanoate + NADP+ <=> (S)-2-Acetolactate + H+ + NADPH  (cytosol)
   Genes: HMPREF9238_RS07915
   MetaNetX MNXR69294

15. 2-Acetolactate pyruvate-lyase (carboxylating) (ACLS_b), EC 2.2.1.6
   (S)-2-Acetolactate + Thiamine diphosphate <=> Hydroxy ethyl Thiamin diphosphate + Pyruvate  (cytosol)
   Genes: HMPREF9238_RS07905 and HMPREF9238_RS07910
   MetaNetX MNXR70454

16. (S)-2-Aceto-2-hydroxybutanoate pyruvate-lyase (carboxylating) (ACHBPL), EC 2.2.1.6
   2-Oxobutanoate + Hydroxy ethyl Thiamin diphosphate <=> (S)-2-Aceto-2-hydroxybutanoate + Thiamine diphosphate  (cytosol)
   Genes: HMPREF9238_RS07905 and HMPREF9238_RS07910
   MetaNetX MNXR79679

17. pyruvatethiamin diphosphate acetaldehydetransferase (ACLS_a), EC 2.2.1.6
   H+ + Pyruvate + Thiamine diphosphate => CO2 + Hydroxy ethyl Thiamin diphosphate  (cytosol)
   Genes: (HMPREF9238_RS07910 and HMPREF9238_RS07905) or HMPREF9238_RS08330
   MetaNetX MNXR73600

18. Lipoamide synthase (LPAMS), EC 1.2.4.1
   S-Acetyldihydrolipoamide + Thiamine diphosphate => Hydroxy ethyl Thiamin diphosphate + lipoamide  (cytosol)
   Genes: HMPREF9238_RS08330
   MetaNetX MNXR79609

19. (S)-2-Acetolactate isomerase (ALACI), EC 5.4.99.3, 1.1.1.86
   (S)-2-Acetolactate <=> 2-Oxo-3-hydroxyisovalerate  (cytosol)
   Genes: HMPREF9238_RS07915
   MetaNetX MNXR74397

20. ketol-acid reductoisomerase (2,3-dihydroxy-3-methylbutanoate) (KARA3), EC 1.1.1.86
   (R)-2,3-Dihydroxy-3-methylbutanoate + NADP+ <=> 2-Oxo-3-hydroxyisovalerate + H+ + NADPH  (cytosol)
   Genes: HMPREF9238_RS07915
   MetaNetX MNXR74267

21. methylmalonate-semialdehyde dehydrogenase (MMSAD1), EC 1.2.1.27
   2-methyl-3-oxopropanoate + CoA + NAD+ => CO2 + NADH + Propanoyl-CoA  (cytosol)
   Genes: HMPREF9238_RS06710
   MetaNetX MNXR3609

22. methylmalonate-semialdehyde dehydrogenase (malonic semialdehyde) (MMSAD3), EC 1.2.1.27
   CoA + 3-oxopropanoate + NAD+ => Acetyl-CoA + CO2 + NADH  (cytosol)
   Genes: HMPREF9238_RS06710
   MetaNetX MNXR3607